Organism: Luteitalea pratensis. Proteins placed by automatic annotation (unreviewed entries).

Sub-pathway: D-ribose 5-phosphate from beta-D-ribopyranose
Step 2 of 2: ribokinase (EC 2.7.1.15). Genes: rbsK (LuPra_01065, A0A143PH21)
  D-ribose + ATP = D-ribose 5-phosphate + ADP + H(+) [RHEA:13697]

Pathway: D-ribose degradation (carbohydrate metabolism) in Luteitalea pratensis.
